# Phosphotransferase system (PTS) - Simonsiella muelleri
KEGG pathway smur02060
Organism: Simonsiella muelleri (Prokaryotes > Bacteria > Betaproteobacteria > Simonsiella)
The steps and any description are KEGG's general ones. This genome's genes are matched to them by orthology.
Class: Environmental Information Processing > Membrane transport

Interactions and regulation (reference wiring, genes placed by orthology)
BWP33_01590 [ptsI] activates BWP33_01595 [ptsH] by phosphorylation.
BWP33_01595 [ptsH] activates BWP33_01600 [manXa] by phosphorylation.
BWP33_01600 [manXa] is linked to D-Mannose 6-phosphate (relation type not given).
D-Mannose is linked to BWP33_01600 [manXa] (relation type not given).
Nitrogen is linked to BWP33_05260 [ptsN] (relation type not given).

Genes
BWP33_01590: phosphoenolpyruvate--protein phosphotransferase [K08483; EC 2.7.3.9]
BWP33_01595: phosphocarrier protein HPr [K02784]
BWP33_01600: PTS mannose transporter subunit IIA [K02793; EC 2.7.1.191]
BWP33_05260: PTS IIA-like nitrogen-regulatory protein PtsN [K02806; EC 2.7.1.-]
